Chorismate biosynthesis in Afipia massiliensis

Class: Metabolic intermediate biosynthesis. Proteins placed by automatic annotation (unreviewed entries).

Sub-pathway: chorismate from D-erythrose 4-phosphate and phosphoenolpyruvate
Step 2 of 7: 3-dehydroquinate synthase (EC 4.2.3.4). Genes: aroB (YH63_008850, A0A4V6BE39)
  7-phospho-2-dehydro-3-deoxy-D-arabino-heptonate = 3-dehydroquinate + phosphate [RHEA:21968]
Step 3 of 7: 3-dehydroquinate dehydratase (EC 4.2.1.10). Genes: aroQ (YH63_017825, A0A4U6BT13)
  3-dehydroquinate = 3-dehydroshikimate + H2O [RHEA:21096]
Step 4 of 7: shikimate dehydrogenase (NADP(+)) (EC 1.1.1.25). Genes: aroE (YH63_011460, A0A4U6BNM2)
  shikimate + NADP(+) = 3-dehydroshikimate + NADPH + H(+) [RHEA:17737]
Step 5 of 7: shikimate kinase (EC 2.7.1.71). Genes: aroK (YH63_005965, A0A4U6BLC4), aroK (YH63_008845, A0A4U6BMK1)
  shikimate + ATP = 3-phosphoshikimate + ADP + H(+) [RHEA:13121]
Step 6 of 7: 3-phosphoshikimate 1-carboxyvinyltransferase (EC 2.5.1.19). Genes: aroA (YH63_007930, A0A4U6BPF1)
  3-phosphoshikimate + phosphoenolpyruvate = 5-O-(1-carboxyvinyl)-3-phosphoshikimate + phosphate [RHEA:21256]
Step 7 of 7: chorismate synthase (EC 4.2.3.5). Genes: aroC (YH63_002160, A0A4U6BJJ7)
  5-O-(1-carboxyvinyl)-3-phosphoshikimate = chorismate + phosphate [RHEA:21020]
